Organism: Hyphomonas pacifica. Proteins placed by automatic annotation (unreviewed entries).

Member: 6-carboxytetrahydropterin synthase (EC 4.1.2.50). Genes: HY3_02640 (A0A062TXG9)
  7,8-dihydroneopterin 3'-triphosphate + H2O = 6-carboxy-5,6,7,8-tetrahydropterin + triphosphate + acetaldehyde + 2 H(+) [RHEA:27966]
Member: 7-carboxy-7-deazaguanine synthase (EC 4.3.99.3). Genes: queE (HY3_04340, A0A062TP14)
  6-carboxy-5,6,7,8-tetrahydropterin + H(+) = 7-carboxy-7-carbaguanine + NH4(+) [RHEA:27974]
Member: 7-cyano-7-deazaguanine synthase (EC 6.3.4.20). Genes: queC (HY3_02645, A0A8B2PN87)
  7-carboxy-7-carbaguanine + NH4(+) + 2 ATP = 7-cyano-7-carbaguanine + 2 AMP + 2 diphosphate + 2 H(+) [RHEA:27982]

Pathway: 7-cyano-7-deazaguanine biosynthesis (purine metabolism) in Hyphomonas pacifica.
